A KEGG organism pathway
Organism: Corynebacterium pyruviciproducens (Prokaryotes > Bacteria > Actinomycetota > Corynebacterium)
Projected from a reference pathway through KEGG orthologs, so not all of it need apply to this organism.

Interactions and regulation (reference wiring, genes placed by orthology):
* Key: -> activation, -| inhibition, => induced expression, =| repressed expression, --- binding, -+- dissociation, ..> indirect effect, -/- lost interaction, ... state change.
* Orthophosphate is linked to CYJ47_10705 [senX3] (relation type not given)
* CYJ47_10705 [senX3] -> CYJ47_10700 [regX3] (phosphorylation)
* CYJ47_10700 [regX3] => phoA; pstS; CYJ47_10705 [senX3]
* Potassium cation -> CYJ47_02475 [kdpD]
* CYJ47_02475 [kdpD] -> CYJ47_02480 [kdpE] (phosphorylation)
* CYJ47_02480 [kdpE] => kdpA; kdpB; CYJ47_02470 [kdpC]
* CYJ47_08510 [mprB] -> CYJ47_08515 [mprA] (phosphorylation)
* CYJ47_08515 [mprA] => CYJ47_08505 [pepD]
* mtrB -> mtrA (phosphorylation)
* mtrA => dnaA

Genes:
* phoA (CYJ47_12585): alkaline phosphatase [K01077; EC 3.1.3.1]
* CYJ47_00045: alkaline phosphatase D family protein [K01113; EC 3.1.3.1]
* CYJ47_11680: alkaline phosphatase D family protein [K01113; EC 3.1.3.1]
* CYJ47_10705: ATP-binding protein [K07768; EC 2.7.13.3]
* CYJ47_10700: response regulator transcription factor [K07776]
* pstS (CYJ47_01575): phosphate ABC transporter substrate-binding protein PstS [K02040]
* CYJ47_02475: ATP-binding protein [K07646; EC 2.7.13.3]
* CYJ47_02480: response regulator transcription factor [K07667]
* kdpA (CYJ47_02455): potassium-transporting ATPase subunit KdpA [K01546]
* kdpB (CYJ47_02460): potassium-transporting ATPase subunit KdpB [K01547; EC 7.2.2.6]
* CYJ47_02470: potassium-transporting ATPase subunit C [K01548]
* CYJ47_05795: COX15/CtaA family protein [K02259; EC 1.17.99.9]
* CYJ47_08510: HAMP domain-containing sensor histidine kinase [K07653; EC 2.7.13.3]
* CYJ47_08515: response regulator transcription factor [K07669]
* CYJ47_08505: trypsin-like peptidase domain-containing protein [K08372; EC 3.4.21.-]
* mtrB (CYJ47_09250): MtrAB system histidine kinase MtrB [K07654; EC 2.7.13.3]
* mtrA (CYJ47_09255): MtrAB system response regulator MtrA [K07670]
* dnaA (CYJ47_12835): chromosomal replication initiator protein DnaA [K02313]
* CYJ47_02235: metal ABC transporter substrate-binding protein [K11601]
* CYJ47_02240: metal ABC transporter ATP-binding protein [K11603; EC 7.2.2.5]
* CYJ47_02245: metal ABC transporter permease [K11602]
* CYJ47_11170: HAMP domain-containing sensor histidine kinase [K18351; EC 2.7.13.3]
* CYJ47_11560: ABC transporter ATP-binding protein [K20485]
* CYJ47_08555: CoA ester lyase [K01644; EC 4.1.3.34]
* CYJ47_07690: nitrate reductase subunit alpha [K00370; EC 1.7.5.1, 1.7.99.-]
* narH (CYJ47_07695): nitrate reductase subunit beta [K00371; EC 1.7.5.1, 1.7.99.-]
* narI (CYJ47_07705): respiratory nitrate reductase subunit gamma [K00374; EC 1.7.5.1, 1.7.99.-]
* narJ (CYJ47_07700): nitrate reductase molybdenum cofactor assembly chaperone [K00373]
* CYJ47_10955: TadA family conjugal transfer-associated ATPase [K02283; EC 7.4.2.8]
* CYJ47_10950: hypothetical protein [K12510]
* CYJ47_10945: type II secretion system F family protein [K12511]
* CYJ47_03805: glutamine synthetase family protein [K01915; EC 6.3.1.2]
* glnA (CYJ47_03890): type I glutamate--ammonia ligase [K01915; EC 6.3.1.2]
* CYJ47_08360: cation:dicarboxylase symporter family transporter [K11103]
* CYJ47_01725: hydrogenase small subunit [K06282; EC 1.12.99.6]
* CYJ47_01730: nickel-dependent hydrogenase large subunit [K06281; EC 1.12.99.6]
* glxR (CYJ47_11280): CRP-like cAMP-activated global transcriptional regulator GlxR [K10914]
* CYJ47_03725: low molecular weight protein-tyrosine-phosphatase [K25307; EC 3.1.3.48]
* wecB (CYJ47_11800): UDP-N-acetylglucosamine 2-epimerase (non-hydrolyzing) [K01791; EC 5.1.3.14]
* wecC (CYJ47_02925): UDP-N-acetyl-D-mannosamine dehydrogenase [K02472; EC 1.1.1.336]

The pathway described above: Two-component system - Corynebacterium pyruviciproducens
KEGG pathway cpyr02020
Class: Environmental Information Processing > Signal transduction

Two-component signal transduction systems enable bacteria to sense, respond, and adapt to changes in their environment or in their intracellular state. Each two-component system consists of a sensor protein-histidine kinase (HK) and a response regulator (RR). In the prototypical two-component pathway, the sensor HK phosphorylates its own conserved His residue in response to a signal(s) in the environment. Subsequently, the phosphoryl group of HK is transferred onto a specific Asp residue on the RR. The activated RR can then effect changes in cellular physiology, often by regulating gene expression. Two-component pathways thus often enable cells to sense and respond to stimuli by inducing changes in transcription.
